# Cytoskeleton organisation > actin and tubulin folding > CCT chaperonin folding complex > subunit delta (CCT4)

Organism: Phyllostachys edulis
Source: MapMan bin assignment (PLAZA 5.0)

Genes assigned to this bin (2):
- PH02Gene29774
- PH02Gene38101

Identifier: 20.3.1.4
Parent bin: Cytoskeleton organisation > actin and tubulin folding > CCT chaperonin folding complex
